A KEGG organism pathway
Organism: Collinsella stercoris (Prokaryotes > Bacteria > Actinomycetota > Collinsella)
Derived from the reference map by orthology, which does not show that the pathway is active here.

Reaction sequence 1:
1. L-Glutamate => L-Glutamyl 5-phosphate. ATP + L-Glutamate <=> ADP + L-Glutamyl 5-phosphate (R00239, EC 2.7.2.11). Catalysed by glutamate 5-kinase: proB (LK434_03915).
2. L-Glutamyl 5-phosphate => L-Glutamate 5-semialdehyde. L-Glutamate 5-semialdehyde + Orthophosphate + NADP+ <=> L-Glutamyl 5-phosphate + NADPH + H+ (R03313, EC 1.2.1.41). Catalysed by glutamate-5-semialdehyde dehydrogenase: LK434_03875.
3. L-Glutamate 5-semialdehyde <=> (S)-1-Pyrroline-5-carboxylate. L-Glutamate 5-semialdehyde <=> (S)-1-Pyrroline-5-carboxylate + H2O (R03314). Non-enzymatic.
4. (S)-1-Pyrroline-5-carboxylate <=> L-Proline. L-Proline + NADP+ <=> (S)-1-Pyrroline-5-carboxylate + NADPH + H+ (R01251, EC 1.5.1.2). Catalysed by pyrroline-5-carboxylate reductase: proC (LK434_09410).

Further reactions:
* (S)-1-Pyrroline-5-carboxylate <=> L-Proline. L-Proline + NAD+ <=> (S)-1-Pyrroline-5-carboxylate + NADH + H+ (R01248, EC 1.5.1.2). Catalysed by pyrroline-5-carboxylate reductase: proC.
* L-1-Pyrroline-3-hydroxy-5-carboxylate => Hydroxyproline. Hydroxyproline + NAD+ <=> L-1-Pyrroline-3-hydroxy-5-carboxylate + NADH + H+ (R03291, EC 1.5.1.2). Catalysed by pyrroline-5-carboxylate reductase: proC.
* L-1-Pyrroline-3-hydroxy-5-carboxylate => Hydroxyproline. Hydroxyproline + NADP+ <=> L-1-Pyrroline-3-hydroxy-5-carboxylate + NADPH + H+ (R03293, EC 1.5.1.2). Catalysed by pyrroline-5-carboxylate reductase: proC.
* L-erythro-4-Hydroxyglutamate => (4R)-4-Hydroxy-2-oxoglutarate. L-erythro-4-Hydroxyglutamate + 2-Oxoglutarate <=> (4R)-4-Hydroxy-2-oxoglutarate + L-Glutamate (R05052, EC 2.6.1.1). Catalysed by aspartate aminotransferase: LK434_07375.

The pathway described above: Arginine and proline metabolism - Collinsella stercoris
KEGG pathway cstc00330
Class: Metabolism > Amino acid metabolism

Modules complete in this genome:
* Proline biosynthesis, glutamate => proline (M00015)
